A KEGG organism pathway
Organism: Acidithiobacillus thiooxidans (Prokaryotes > Bacteria > other Pseudomonadota > Acidithiobacillus)
The steps and any description are KEGG's general ones. This genome's genes are matched to them by orthology.

## Reactions
  L-Tyrosine <=> 3-(4-Hydroxyphenyl)pyruvate. L-Tyrosine + 2-Oxoglutarate <=> 3-(4-Hydroxyphenyl)pyruvate + L-Glutamate (R00734, EC 2.6.1.1, 2.6.1.9). Catalysed by aspartate aminotransferase: aspC (GCD22_02632); histidinol-phosphate aminotransferase: hisC2 (GCD22_02433), hisC1 (GCD22_00189).
  3,4-Dihydroxyphenylethyleneglycol <=> 3,4-Dihydroxymandelaldehyde. 3,4-Dihydroxyphenylethyleneglycol + NAD+ <=> 3,4-Dihydroxymandelaldehyde + NADH + H+ (R04880, EC 1.1.1.1). Catalysed by S-(hydroxymethyl)glutathione dehydrogenase / alcohol dehydrogenase: adhI (GCD22_03728).

This pathway is Tyrosine metabolism - Acidithiobacillus thiooxidans.
KEGG pathway atx00350
Class: Metabolism > Amino acid metabolism
